Organism: Stieleria varia. Proteins placed by automatic annotation (unreviewed entries).

Sub-pathway: CoA from (R)-pantothenate
Step 1 of 5: pantothenate kinase (EC 2.7.1.33). Genes: coaX (Pla52n_04510, A0A5C6B6G5)
  (R)-pantothenate + ATP = (R)-4'-phosphopantothenate + ADP + H(+) [RHEA:16373]
Step 4 of 5: pantetheine-phosphate adenylyltransferase (EC 2.7.7.3). Genes: coaD (Pla52n_59590, A0A5C6A151)
  (R)-4'-phosphopantetheine + ATP + H(+) = 3'-dephospho-CoA + diphosphate [RHEA:19801]
Step 5 of 5: dephospho-CoA kinase (EC 2.7.1.24). Genes: coaE (Pla52n_58560, A0A5C6A0U6)
  3'-dephospho-CoA + ATP = ADP + CoA + H(+) [RHEA:18245]

Pathway: coenzyme A biosynthesis (cofactor biosynthesis) in Stieleria varia.
